Peptidoglycan recycling in Limnobaculum parvum

Class: Cell wall biogenesis. Proteins placed by automatic annotation (unreviewed entries).

Member: N-acetylglucosamine kinase (EC 2.7.1.59). Genes: nagK (HYN51_00565, A0A2Y9TU46)
  N-acetyl-D-glucosamine + ATP = N-acetyl-D-glucosamine 6-phosphate + ADP + H(+) [RHEA:17417]
Member: anhydro-N-acetylmuramic acid kinase (EC 2.7.1.170). Genes: anmK (HYN51_01790, A0A2Y9TUZ8)
  1,6-anhydro-N-acetyl-beta-muramate + ATP + H2O = N-acetyl-D-muramate 6-phosphate + ADP + H(+) [RHEA:24952]
Member: N-acetylmuramic acid 6-phosphate etherase (EC 4.2.1.126). Genes: murQ (HYN51_14735, A0A2Y9U0U6)
  N-acetyl-D-muramate 6-phosphate + H2O = N-acetyl-D-glucosamine 6-phosphate + (R)-lactate [RHEA:26410]
Member: UDP-N-acetylmuramate L-alanyl-gamma-D-glutamyl-meso-2,6-diaminoheptanedioate ligase (EC 6.3.2.45). Genes: mpl (HYN51_12075, A0A2Y9U0B6)
  UDP-N-acetyl-alpha-D-muramate + L-alanyl-gamma-D-glutamyl-meso-2,6-diaminopimelate + ATP = UDP-N-acetyl-alpha-D-muramoyl-L-alanyl-gamma-D-glutamyl-meso-2,6-diaminopimelate + ADP + phosphate + H(+) [RHEA:29563]
Other members. Genes: nagZ (HYN51_00530, A0A2Y9TU44)
